Gluconeogenesis in Hornefia butyriciproducens

Class: Carbohydrate biosynthesis. Proteins placed by automatic annotation (unreviewed entries).

Member: fructose-bisphosphatase (EC 3.1.3.11). Genes: fbp (FYJ64_11075, A0A6L5Y8A3)
  beta-D-fructose 1,6-bisphosphate + H2O = beta-D-fructose 6-phosphate + phosphate [RHEA:11064]
Member: triose-phosphate isomerase (EC 5.3.1.1). Genes: tpiA (FYJ64_00590, A0A6L5Y4V9)
  D-glyceraldehyde 3-phosphate = dihydroxyacetone phosphate [RHEA:18585]
Member: phosphoenolpyruvate carboxykinase (ATP) (EC 4.1.1.49). Genes: pckA (FYJ64_05825, A0A6L5Y5K8)
  oxaloacetate + ATP = phosphoenolpyruvate + ADP + CO2 [RHEA:18617]
